Reactions with no subsystem in Fimbriimonas ginsengisoli Gsoil 348
Subsystem of EMBL GEMs Fimbriimonas ginsengisoli Gsoil 348, a genome-scale metabolic model of Fimbriimonas ginsengisoli Gsoil 348. It holds 20 reactions and 12 genes.

reaction | equation | compartment | EC | gene rule | PMID
Alcohol dehydrogenase (ethanol, NADP) | Acetaldehyde + H+ + NADPH => Ethanol + NADP+ | cytosol | 1.1.1.71 | WP_025229457.1 | -
Arsenate reductase (thioredoxin) | Arsenate + Reduced thioredoxin => Arsenite + H2O + Oxidized thioredoxin | cytosol | 1.20.4.4 | - | -
Oxygen Independent coproporphyrinogen-III oxidase | 2 S-Adenosyl-L-methionine + Coproporphyrinogen III + 2 NADPH + 2 Ferredoxin (oxidized form 4:2) => 2 CO2 + 2 5'-Deoxyadenosine + 2 H+ + 2 L-Methionine + 2 NADP+ + Protoporphyrinogen IX + 2 Ferredoxin (reduced form 4:2) | cytosol | - | WP_025226944.1 | -
Biomass reaction | 0.000215957 10-Formyltetrahydrofolate + 0.497466 L-Alanine + 0.000215957 S-Adenosyl-L-methionine + 0.286451 L-Arginine + 0.233442 L-Asparagine + 0.233442 L-Aspartate + 52.4155 ATP + 0.00504062 Calcium + 0.00504062 Chloride + 0.000557809 CoA + 9.68419e-05 Co2+ + 0.129292 CTP + 0.000686609 Cu2+ + 0.0886878 L-Cysteine + 0.0253397 DATP + 0.0261638 DCTP + 0.0261638 DGTP + 0.0253397 DTTP + 0.000215957 FAD + 0.00650293 Fe2+ + 0.00756142 Fe3+ + 0.254849 L-Glutamine + 0.254849 L-Glutamate + 0.59329 Glycine + 0.208303 GTP + 47.0666 H2O + 0.0917461 L-Histidine + 0.281354 L-Isoleucine + 0.189029 Potassium + 0.436303 L-Leucine + 0.332324 L-Lysine + 0.148832 L-Methionine + 0.00840103 Magnesium + 0.000215957 5,10-Methylenetetrahydrofolate + 0.000669178 Mn2+ + 9.68419e-05 Menaquinol 8 + 0.00177318 NAD+ + 0.000432883 NADP+ + 0.179414 L-Phenylalanine + 0.214074 L-Proline + 0.000215957 Pyridoxal 5'-phosphate + 0.000215957 Riboflavin + 0.208977 L-Serine + 0.004201 Sulfate + 0.000215957 5,6,7,8-Tetrahydrofolate + 0.000215957 Thiamine diphosphate + 0.245675 L-Threonine + 0.0550478 L-Tryptophan + 0.133541 L-Tyrosine + 0.0968419 Undecaprenyl-diphospho-N-acetylmuramoyl-(N-acetylglucosamine)-L-ala-D-glu-meso-2,6-diaminopimeloyl-D-ala-D-ala + 0.139553 UTP + 0.409798 L-Valine + 0.000330231 Zinc => 52.2462 ADP + 52.2462 H+ + 52.242 Phosphate + 0.749462 Diphosphate | cytosol | - | - | -
3 hydroxyacyl CoA dehydratase  3 hydroxydodecanoyl CoA | (S)-3-Hydroxydodecanoyl-CoA <=> H2O + Trans Dodec 2 enoyl CoA | cytosol | - | - | -
3 hydroxyacyl CoA dehydrogenase  acetoacetyl CoA | Acetoacetyl-CoA + H+ + NADH <=> NAD+ + S 3 Hydroxybutyryl CoA | cytosol | - | WP_084179588.1 | -
3 hydroxyacyl CoA dehydratase  3 hydroxybutanoyl CoA | S 3 Hydroxybutyryl CoA <=> Crotonoyl-CoA + H2O | cytosol | - | - | -
2-hydroxyhepta-2,4-diene-1,7-dioate isomerase | 2-Hydroxyhepta-2-4-dienedioate <=> 2-Oxohept-3-ene-1,7-dioate | cytosol | - | - | -
IMP cyclohydrolase | 5-Formamido-1-(5-phospho-D-ribosyl)imidazole-4-carboxamide => H2O + IMP | cytosol | 3.5.4.10 | WP_025225795.1 | -
Acetohydroxy acid isomeroreductase | (S)-2-Acetolactate + H+ + NADPH => (R)-2,3-Dihydroxy-3-methylbutanoate + NADP+ | cytosol | 1.1.1.86 | WP_025227746.1 | -
3-ketoacyl-CoA thiolase | 3-Oxohexanoyl-CoA + CoA => Acetyl-CoA + Butanoyl-CoA | cytosol | 2.3.1.9 | WP_025229198.1 | -
Hydroxymethylglutaryl CoA synthase (ir) | Acetoacetyl-CoA + Acetyl-CoA + H2O => CoA + H+ + Hydroxymethylglutaryl CoA | cytosol | 2.3.3.10 | - | -
Phosphoglycerate kinase | 3-Phospho-D-glyceroyl phosphate + ADP <=> 3-Phospho-D-glycerate + ATP | cytosol | - | WP_025228595.1 | -
Phosphoglycerate mutase | 3-Phospho-D-glycerate <=> D-Glycerate 2-phosphate | cytosol | 5.4.2.12 | WP_025229377.1 | -
SCYSSL | 2 Reduced glutathione + S-Sulfo-L-cysteine <=> L-Cysteine + Oxidized glutathione + H+ + Sulfite | cytosol | - | - | -
Cysteine lyase (nadph) | L-Cysteine + H+ + NADPH => L-Alanine + Hydrogen sulfide + NADP+ | cytosol | - | WP_025228733.1 | -
Xylose isomerase | D-Fructose => D-Glucose | cytosol | 5.3.1.5 | WP_025226022.1 | -
Cystathionine g lyase | H2O + L Cystathionine => 2-Oxobutanoate + L-Cysteine + Ammonium | cytosol | - | WP_025229031.1 | -
Cystathionine b lyase | H2O + L Cystathionine => L-Homocysteine + Ammonium + Pyruvate | cytosol | - | WP_025226144.1 | -
Cystathionine b synthase | L-Homocysteine + L-Serine => H2O + L Cystathionine | cytosol | - | - | -

Genes: WP_025229457.1, WP_025226944.1, WP_025228733.1, WP_025229031.1, WP_025226144.1, WP_084179588.1, WP_025225795.1, WP_025227746.1, WP_025229198.1, WP_025228595.1, WP_025229377.1, WP_025226022.1